A KEGG organism pathway
Organism: Pteropus vampyrus (large flying fox) (Eukaryotes > Animals > Mammals > Chiroptera)
Derived from the reference map by orthology, which does not show that the pathway is active here.

Interactions and regulation (reference wiring, genes placed by orthology)
- Key: -> activation, -| inhibition, => induced expression, =| repressed expression, --- binding, -+- dissociation, ..> indirect effect, -/- lost interaction, ... state change.
- GHRH -> GHRHR
- GHRHR -> 105296083 [GNAS]
- 105296083 [GNAS] -> ADCY2 group (ADCY2, ADCY3, ADCY4, ADCY5, ADCY6, ADCY7, ADCY8, ADCY9, ADCY10, 105308299 [ADCY1], 105288555 [ADCY10])
- ADCY2 group -> 3',5'-Cyclic AMP
- 3',5'-Cyclic AMP -> PRKACB/PRKACA
- PRKACB/PRKACA -> CREB1 group (CREB1, ATF2, ATF4, CREB3L1, CREB3L2, CREB3L4, CREB3, CREB3L3, ATF6B, 105293217 [CREB5]) (phosphorylation)
- PRKACB/PRKACA -> CACNA1S group (CACNA1S, CACNA1C, CACNA1D, CACNA1F) (indirect effect)
- CREB1 group => POU1F1; FOS
- FOS => 105297761 [GH]
- POU1F1 => 105297761 [GH]
- SST -> SSTR1 group (SSTR1, SSTR2, SSTR3, SSTR5)
- SSTR1 group -> GNAI2/GNAI1/GNAI3
- GNAI2/GNAI1/GNAI3 -| ADCY2 group
- GHRL -> GHSR
- GHSR -> GNA11/105302452 [GNAQ]
- GHSR --- 105310472 [MRAP2]
- GNA11/105302452 [GNAQ] -> PLCB2 group (PLCB2, PLCB3, PLCB4, PLCB1)
- PLCB2 group -> Diacylglycerol; D-myo-Inositol 1,4,5-trisphosphate
- Diacylglycerol -> PRKCA/PRKCG/105308818 [PRKCB]
- D-myo-Inositol 1,4,5-trisphosphate -> ITPR1/ITPR2/ITPR3
- Calcium cation -> PRKCA/PRKCG/105308818 [PRKCB]
- PRKCA/PRKCG/105308818 [PRKCB] -> CACNA1S group
- 105297761 [GH] -> GHR
- GHR -> JAK2
- JAK2 -> PLCG1/PLCG2; SHC1 group (SHC1, SHC2, SHC3, SHC4); STAT1 group (STAT1, STAT3, 105306335 [STAT5A], 105306336 [STAT5B]); IRS1/IRS2/IRS4; PTK2
- PLCG1/PLCG2 -> Diacylglycerol; D-myo-Inositol 1,4,5-trisphosphate
- SHC1 group -> GRB2
- GRB2 -> SOS1/SOS2
- SOS1/SOS2 -> HRAS/KRAS/NRAS
- HRAS/KRAS/NRAS -> RAF1
- RAF1 -> MAP2K1/MAP2K2 (phosphorylation)
- MAP2K1/MAP2K2 -> MAPK1/MAPK3 (phosphorylation)
- MAPK1/MAPK3 => IGF1; JUNB; SOCS1/SOCS2/SOCS3; IGFALS; FOS; 105308301 [IGFBP3]/105311774 [IGFBP3]
- IRS1/IRS2/IRS4 -> PIK3R2 group (PIK3R2, PIK3R1, PIK3CD, PIK3CA, PIK3CB, 105297140 [PIK3R1_2_3])
- PIK3R2 group -> AKT3/AKT1/105300159 [AKT]
- AKT3/AKT1/105300159 [AKT] -| GSK3B
- AKT3/AKT1/105300159 [AKT] -> MTOR (indirect effect)
- MTOR => IGF1; JUNB; SOCS1/SOCS2/SOCS3; IGFALS; FOS; 105308301 [IGFBP3]/105311774 [IGFBP3]
- GSK3B =| IGF1; JUNB; SOCS1/SOCS2/SOCS3; IGFALS; FOS; 105308301 [IGFBP3]/105311774 [IGFBP3]
- STAT1 group => IGF1; JUNB; SOCS1/SOCS2/SOCS3; IGFALS; FOS; 105308301 [IGFBP3]/105311774 [IGFBP3]
- PTK2 -> BCAR1; CRKL/CRK
- CRKL/CRK -> MAP3K1
- MAP3K1 -> MAP2K3/MAP2K4/MAP2K6 (phosphorylation)
- MAP2K3/MAP2K4/MAP2K6 -> MAPK8/MAPK10/MAPK9; MAPK14/MAPK13/105308283 [P38] (phosphorylation)
- BCAR1 -> MAP3K1

Genes
- 105288555: adenylate cyclase type 10-like [K11265; EC 4.6.1.1]
- PLCB2 (105288781): 1-phosphatidylinositol 4,5-bisphosphate phosphodiesterase beta-2 [K05858; EC 3.1.4.11]
- SHC4 (105288811): SHC-transforming protein 4 [K17449]
- ADCY5 (105288850): adenylate cyclase type 5 [K08045; EC 4.6.1.1]
- MAPK8 (105288933): mitogen-activated protein kinase 8 isoform X1 [K04440; EC 2.7.11.24]
- PRKACB (105289063): cAMP-dependent protein kinase catalytic subunit beta isoform X1 [K04345; EC 2.7.11.11]
- STAT1 (105289309): signal transducer and activator of transcription 1-alpha/beta [K11220]
- CRKL (105289311): crk-like protein [K04438]
- MAPK1 (105289326): mitogen-activated protein kinase 1 isoform X2 [K04371; EC 2.7.11.24]
- MAPK10 (105289628): mitogen-activated protein kinase 10 [K04440; EC 2.7.11.24]
- POU1F1 (105289648): pituitary-specific positive transcription factor 1 isoform X1 [K09363]
- ADCY3 (105289813): adenylate cyclase type 3 [K08043; EC 4.6.1.1]
- PLCG2 (105289863): 1-phosphatidylinositol 4,5-bisphosphate phosphodiesterase gamma-2 [K05859; EC 3.1.4.11]
- CREB3L1 (105290070): cyclic AMP-responsive element-binding protein 3-like protein 1 isoform X1 [K09048]
- ATF2 (105290195): cyclic AMP-dependent transcription factor ATF-2 [K04450]
- SOCS1 (105290926): suppressor of cytokine signaling 1 [K04694]
- MAP2K4 (105291271): dual specificity mitogen-activated protein kinase kinase 4 isoform X4 [K04430; EC 2.7.12.2]
- CREB3L2 (105291624): cyclic AMP-responsive element-binding protein 3-like protein 2 [K09048]
- CRK (105291866): adapter molecule crk isoform X1 [K04438]
- ADCY7 (105292087): adenylate cyclase type 7 isoform X1 [K08047; EC 4.6.1.1]
- SOS1 (105292949): son of sevenless homolog 1 isoform X1 [K03099]
- 105293217: cyclic AMP-responsive element-binding protein 5 [K09047]
- SOCS2 (105293246): suppressor of cytokine signaling 2 [K04695]
- SSTR2 (105293319): somatostatin receptor type 2 [K04218]
- GRB2 (105293353): growth factor receptor-bound protein 2 isoform X1 [K04364]
- SOCS3 (105293447): suppressor of cytokine signaling 3 [K04696]
- GHRHR (105293682): growth hormone-releasing hormone receptor [K04584]
- KRAS (105294059): GTPase KRas isoform X2 [K07827]
- ITPR2 (105294112): inositol 1,4,5-trisphosphate receptor type 2 [K04959]
- MTOR (105294429): serine/threonine-protein kinase mTOR [K07203; EC 2.7.11.1]
- IRS1 (105294748): insulin receptor substrate 1 [K16172]
- GNAI2 (105295155): guanine nucleotide-binding protein G(i) subunit alpha-2 [K04630]
- ITPR1 (105295171): inositol 1,4,5-trisphosphate receptor type 1 [K04958]
- GNAI1 (105295517): guanine nucleotide-binding protein G(i) subunit alpha-1 [K04630]
- 105296083: neuroendocrine secretory protein 55-like [K04632]
- SHC1 (105296379): SHC-transforming protein 1 isoform X3 [K06279]
- CREB3L4 (105296460): cyclic AMP-responsive element-binding protein 3-like protein 4 [K09048]
- GHRH (105296481): somatoliberin [K05260]
- PLCG1 (105296521): 1-phosphatidylinositol 4,5-bisphosphate phosphodiesterase gamma-1 [K01116; EC 3.1.4.11]
- NRAS (105296550): GTPase NRas isoform X1 [K07828]
- PIK3R2 (105296605): phosphatidylinositol 3-kinase regulatory subunit beta [K02649]
- CACNA1S (105296936): voltage-dependent L-type calcium channel subunit alpha-1S [K04857]
- 105297140: phosphatidylinositol 3-kinase regulatory subunit gamma isoform X1 [K02649]
- GNAI3 (105297202): guanine nucleotide-binding protein G(k) subunit alpha [K04630]
- CACNA1C (105297298): voltage-dependent L-type calcium channel subunit alpha-1C [K04850]
- ADCY6 (105297518): adenylate cyclase type 6 isoform X1 [K08046; EC 4.6.1.1]
- PRKCA (105297702): protein kinase C alpha type isoform X1 [K02677; EC 2.7.11.13]
- 105297761: growth hormone [K05438]
- PLCB3 (105297846): 1-phosphatidylinositol 4,5-bisphosphate phosphodiesterase beta-3 [K05858; EC 3.1.4.11]
- EP300 (105298051): histone acetyltransferase p300 isoform X1 [K04498; EC 2.3.1.48]
- ATF4 (105298070): cyclic AMP-dependent transcription factor ATF-4 [K04374]
- CREB1 (105298404): cyclic AMP-responsive element-binding protein 1 isoform X1 [K05870]
- AKT3 (105298702): RAC-gamma serine/threonine-protein kinase isoform X1 [K04456; EC 2.7.11.1]
- PLCB4 (105298737): 1-phosphatidylinositol 4,5-bisphosphate phosphodiesterase beta-4 isoform X1 [K05858; EC 3.1.4.11]
- MAP2K6 (105298936): dual specificity mitogen-activated protein kinase kinase 6 [K04433; EC 2.7.12.2]
- RAF1 (105299021): RAF proto-oncogene serine/threonine-protein kinase isoform X1 [K04366; EC 2.7.11.1]
- GHRL (105299031): appetite-regulating hormone isoform X2 [K05254]
- GHR (105299105): growth hormone receptor [K05080]
- FOS (105299213): proto-oncogene c-Fos [K04379]
- MAP3K1 (105299360): mitogen-activated protein kinase kinase kinase 1 isoform X1 [K04416; EC 2.7.11.25]
- PIK3R1 (105299371): phosphatidylinositol 3-kinase regulatory subunit alpha isoform X3 [K02649]
- PLCB1 (105299444): 1-phosphatidylinositol 4,5-bisphosphate phosphodiesterase beta-1 [K05858; EC 3.1.4.11]
- ADCY2 (105299581): adenylate cyclase type 2 [K08042; EC 4.6.1.1]
- MAPK9 (105299978): mitogen-activated protein kinase 9 isoform X1 [K04440; EC 2.7.11.24]
- 105300159: RAC-beta serine/threonine-protein kinase isoform X2 [K04456; EC 2.7.11.1]
- SHC3 (105300265): SHC-transforming protein 3 [K17448]
- GNA11 (105300436): guanine nucleotide-binding protein subunit alpha-11 [K04635]
- MAPK14 (105301035): mitogen-activated protein kinase 14 isoform X1 [K04441; EC 2.7.11.24]
- MAPK13 (105301036): mitogen-activated protein kinase 13 [K04441; EC 2.7.11.24]
- ITPR3 (105301042): inositol 1,4,5-trisphosphate receptor type 3 [K04960]
- ADCY8 (105301250): adenylate cyclase type 8 [K08048; EC 4.6.1.1]
- GSK3B (105301304): glycogen synthase kinase-3 beta isoform X1 [K03083; EC 2.7.11.26]
- IRS2 (105301327): insulin receptor substrate 2 isoform X1 [K07187]
- ADCY10 (105301508): adenylate cyclase type 10 [K11265; EC 4.6.1.1]
- IRS4 (105301581): insulin receptor substrate 4 isoform X1 [K17446]
- SHC2 (105302278): SHC-transforming protein 2 [K17447]
- 105302452: guanine nucleotide-binding protein G(q) subunit alpha [K04634]
- SSTR1 (105303065): somatostatin receptor type 1 [K04217]
- ADCY9 (105303095): adenylate cyclase type 9 [K08049; EC 4.6.1.1]
- CREBBP (105303098): CREB-binding protein [K04498; EC 2.3.1.48]
- JAK2 (105303192): tyrosine-protein kinase JAK2 [K04447; EC 2.7.10.2]
- SSTR5 (105303287): somatostatin receptor type 5 [K04221]
- IGFALS (105303317): insulin-like growth factor-binding protein complex acid labile subunit [K17256]
- AKT1 (105303899): RAC-alpha serine/threonine-protein kinase [K04456; EC 2.7.11.1]
- MAP2K3 (105304165): dual specificity mitogen-activated protein kinase kinase 3 [K04432; EC 2.7.12.2]
- CACNA1D (105304363): LOW QUALITY PROTEIN: voltage-dependent L-type calcium channel subunit alpha-1D [K04851]
- MAPK3 (105304566): mitogen-activated protein kinase 3 isoform X1 [K04371; EC 2.7.11.24]
- ATF6B (105305286): cyclic AMP-dependent transcription factor ATF-6 beta isoform X1 [K09049]
- BCAR1 (105305354): breast cancer anti-estrogen resistance protein 1 isoform X4 [K05726]
- GHSR (105305701): growth hormone secretagogue receptor type 1 [K04284]
- HRAS (105305933): GTPase HRas isoform X1 [K02833]
- STAT3 (105306294): signal transducer and activator of transcription 3 isoform X1 [K04692]
- 105306335: signal transducer and activator of transcription 5A-like [K11223]
- 105306336: signal transducer and activator of transcription 5B [K11224]
- CREB3 (105306466): cyclic AMP-responsive element-binding protein 3 isoform X1 [K09048]
- SST (105306658): somatostatin [K05237]
- MAP2K2 (105306744): dual specificity mitogen-activated protein kinase kinase 2 [K04369; EC 2.7.12.2]
- CREB3L3 (105306745): cyclic AMP-responsive element-binding protein 3-like protein 3 [K09048]
- JUNB (105307165): transcription factor jun-B [K09028]
- PIK3CD (105307215): phosphatidylinositol 4,5-bisphosphate 3-kinase catalytic subunit delta isoform isoform X1 [K00922; EC 2.7.1.153]
- PIK3CA (105307575): phosphatidylinositol 4,5-bisphosphate 3-kinase catalytic subunit alpha isoform [K00922; EC 2.7.1.153]
- PTK2 (105307748): focal adhesion kinase 1 [K05725; EC 2.7.10.2]
- 105308283: mitogen-activated protein kinase 11 isoform X2 [K04441; EC 2.7.11.24]
- 105308299: adenylate cyclase type 1-like [K08041; EC 4.6.1.1]
- 105308301: insulin-like growth factor-binding protein 3 [K10138]
- PRKACA (105308501): cAMP-dependent protein kinase catalytic subunit alpha [K04345; EC 2.7.11.11]
- 105308818: protein kinase C beta type [K19662; EC 2.7.11.13]
- PIK3CB (105308956): phosphatidylinositol 4,5-bisphosphate 3-kinase catalytic subunit beta isoform isoform X2 [K00922; EC 2.7.1.153]
- CACNA1F (105309056): voltage-dependent L-type calcium channel subunit alpha-1F isoform X1 [K04853]
- ADCY4 (105309400): adenylate cyclase type 4 [K08044; EC 4.6.1.1]
- PRKCG (105309462): protein kinase C gamma type [K19663; EC 2.7.11.13]
- SOS2 (105309535): son of sevenless homolog 2 [K03099]
- MAP2K1 (105309827): dual specificity mitogen-activated protein kinase kinase 1 isoform X1 [K04368; EC 2.7.12.2]
- 105310472: melanocortin-2 receptor accessory protein 2 [K25968]
- IGF1 (105310714): insulin-like growth factor I isoform X3 [K05459]
- SSTR3 (105311520): somatostatin receptor type 3 [K04219]
- 105311774: insulin-like growth factor-binding protein 3 [K10138]

Compounds on the reference map, across all species
Calcium cation; Diacylglycerol; 3',5'-Cyclic AMP; D-myo-Inositol 1,4,5-trisphosphate

Name of this pathway: Growth hormone synthesis, secretion and action - Pteropus vampyrus (large flying fox)
KEGG pathway pvp04935
Class: Organismal Systems > Endocrine system

Growth hormone (GH) is a peptide hormone secreted from the anterior pituitary and plays a critical role in cell growth, development, and metabolism throughout the body. GH secretion occurs episodically and is primarily under the control of two hypothalamic neuroendocrine hormones: GH-releasing hormone (GHRH), which stimulates GH secretion, and somatostatin, which inhibits GH secretion. GHRH interacts with a G protein-coupled receptor (GHRHR) in somatotroph cells to activate the cAMP signaling pathway, which leads to increased GH mRNA transcription and release. Once released into the circulation, GH binds to cell-surface GHR in target tissues such as liver, muscle, bone, and adipose tissue. Binding leads to activation of JAK2 that in turn triggers an array of signaling cascade including Raf-MEK-ERK, PI3K-Akt, and STAT5. ERK, Akt, and STAT5 all promote growth via the synthesis and secretion of IGF-1.

Related pathways
- MAPK signaling pathway; Calcium signaling pathway; cAMP signaling pathway; JAK-STAT signaling pathway
